Riboflavin metabolism - Thermoanaerobacter brockii
KEGG pathway tbo00740
Organism: Thermoanaerobacter brockii (Prokaryotes > Bacteria > Clostridia > Thermoanaerobacter)
Derived from the reference map by orthology, which does not show that the pathway is active here.
Class: Metabolism > Metabolism of cofactors and vitamins

[Riboflavin biosynthesis, plants and bacteria, GTP => riboflavin/FMN/FAD (module M00125, partly present)]
(1) GTP => 2,5-Diamino-6-(5-phospho-D-ribosylamino)pyrimidin-4(3H)-one. GTP + 4 H2O <=> Formate + 2,5-Diamino-6-(5-phospho-D-ribosylamino)pyrimidin-4(3H)-one + 2 Orthophosphate (R00425, EC 3.5.4.25). Catalysed by 3,4-dihydroxy 2-butanone 4-phosphate synthase / GTP cyclohydrolase II: Thebr_0023.
(2) 2,5-Diamino-6-(5-phospho-D-ribosylamino)pyrimidin-4(3H)-one => 5-Amino-6-(5'-phosphoribosylamino)uracil. 2,5-Diamino-6-(5-phospho-D-ribosylamino)pyrimidin-4(3H)-one + H2O <=> 5-Amino-6-(5'-phosphoribosylamino)uracil + Ammonia (R03459, EC 3.5.4.26). Catalysed by diaminohydroxyphosphoribosylaminopyrimidine deaminase / 5-amino-6-(5-phosphoribosylamino)uracil reductase: Thebr_0021.
(3) 5-Amino-6-(5'-phosphoribosylamino)uracil => 5-Amino-6-(5'-phospho-D-ribitylamino)uracil. 5-Amino-6-(5'-phospho-D-ribitylamino)uracil + NADP+ <=> 5-Amino-6-(5'-phosphoribosylamino)uracil + NADPH + H+ (R03458, EC 1.1.1.193). Catalysed by diaminohydroxyphosphoribosylaminopyrimidine deaminase / 5-amino-6-(5-phosphoribosylamino)uracil reductase: Thebr_0021.
(4) 5-Amino-6-(5'-phospho-D-ribitylamino)uracil => 5-Amino-6-(1-D-ribitylamino)uracil. Reaction R07280. No gene is listed for this step.
(5) New starting compound: D-Ribulose 5-phosphate => L-3,4-Dihydroxybutan-2-one 4-phosphate. D-Ribulose 5-phosphate <=> L-3,4-Dihydroxybutan-2-one 4-phosphate + Formate (R07281, EC 4.1.99.12). Catalysed by 3,4-dihydroxy 2-butanone 4-phosphate synthase / GTP cyclohydrolase II: Thebr_0023.
(6) 5-Amino-6-(1-D-ribitylamino)uracil + L-3,4-Dihydroxybutan-2-one 4-phosphate => 6,7-Dimethyl-8-(D-ribityl)lumazine. 5-Amino-6-(1-D-ribitylamino)uracil + L-3,4-Dihydroxybutan-2-one 4-phosphate <=> 6,7-Dimethyl-8-(D-ribityl)lumazine + 2 H2O + Orthophosphate (R04457, EC 2.5.1.78). Catalysed by 6,7-dimethyl-8-ribityllumazine synthase: Thebr_0024.
(7) 6,7-Dimethyl-8-(D-ribityl)lumazine => Riboflavin. 2 6,7-Dimethyl-8-(D-ribityl)lumazine <=> Riboflavin + 5-Amino-6-(1-D-ribitylamino)uracil (R00066, EC 2.5.1.9). Catalysed by riboflavin synthase: Thebr_0022.
(8) Riboflavin => FMN. ATP + Riboflavin <=> ADP + FMN (R00549, EC 2.7.1.26). Catalysed by riboflavin kinase / FMN adenylyltransferase: Thebr_1234.
(9) FMN => FAD. ATP + FMN <=> Diphosphate + FAD (R00161, EC 2.7.7.2). Catalysed by riboflavin kinase / FMN adenylyltransferase: Thebr_1234.

[Further reactions]
Dimethylallyl diphosphate => Dimethylallyl phosphate. Dimethylallyl diphosphate + H2O <=> Dimethylallyl phosphate + Orthophosphate (R12896, EC 3.6.1.-). Catalysed by ADP-ribose diphosphatase: Thebr_1143.
Prenol => Dimethylallyl phosphate. Prenol + ATP <=> Dimethylallyl phosphate + ADP (R12897, EC 2.7.1.-). Catalysed by hydroxyethylthiazole kinase: Thebr_1694.
